Pathway: Biosynthesis of various plant secondary metabolites - Lactobacillus paragasseri
KEGG pathway lpw00999
Organism: Lactobacillus paragasseri (Prokaryotes > Bacteria > Bacilli > Lactobacillus)
Derived from the reference map by orthology, which does not show that the pathway is active here.
Class: Metabolism > Biosynthesis of other secondary metabolites

[Reactions]
- L-Methionine => S-Adenosyl-L-methionine. Orthophosphate + Diphosphate + S-Adenosyl-L-methionine <=> ATP + L-Methionine + H2O (R00177, EC 2.5.1.6). Catalysed by S-adenosylmethionine synthetase: metK (LpgJCM5343_04470).
- cis-beta-D-Glucosyl-2-hydroxycinnamate => cis-2-Hydroxycinnamate. cis-beta-D-Glucosyl-2-hydroxycinnamate + H2O <=> cis-2-Hydroxycinnamate + D-Glucose (R04998, EC 3.2.1.21). Catalysed by beta-glucosidase: LpgJCM5343_03460.
